RNA degradation - Aureispira anguillae
KEGG pathway aup03018
Organism: Aureispira anguillae (Prokaryotes > Bacteria > Bacteroidota > Aureispira)
The steps and any description are KEGG's general ones. This genome's genes are matched to them by orthology.
Only part of this genome's gene assignments is listed here.
Class: Genetic Information Processing > Folding, sorting and degradation

[Genes]
* AsAng_0042990: 6-phosphofructokinase [K00850; EC 2.7.1.11]
* AsAng_0043690: polyphosphate kinase 1 [K00937; EC 2.7.4.1]
* AsAng_0000270: polyribonucleotide nucleotidyltransferase [K00962; EC 2.7.7.8]
* AsAng_0024900: CCA tRNA nucleotidyltransferase [K00970; EC 2.7.7.19]
* AsAng_0063130: phosphopyruvate hydratase [K01689; EC 4.2.1.11]
* AsAng_0014610: DNA helicase RecQ [K03654; EC 5.6.2.4]
* AsAng_0014710: RecQ family ATP-dependent DNA helicase [K03654; EC 5.6.2.4]
* AsAng_0040090: DNA helicase RecQ [K03654; EC 5.6.2.4]
* AsAng_0040010: chaperonin GroEL [K04077; EC 5.6.1.7]
* AsAng_0027920: DEAD/DEAH box helicase [K05592; EC 5.6.2.7]
* AsAng_0033640: DEAD/DEAH box helicase [K05592; EC 5.6.2.7]
* AsAng_0003210: DEAD/DEAH box helicase [K11927; EC 5.6.2.7]
* AsAng_0033910: DEAD/DEAH box helicase [K11927; EC 5.6.2.7]
* AsAng_0036570: DEAD/DEAH box helicase [K11927; EC 5.6.2.7]
* AsAng_0058960: polyphosphate kinase 2 [K22468; EC 2.7.4.34]
